Naphthalene degradation - Subtercola endophyticus
KEGG pathway suba00626
Organism: Subtercola endophyticus (Prokaryotes > Bacteria > Actinomycetota > Subtercola)
Projected from a reference pathway through KEGG orthologs, so not all of it need apply to this organism.
Class: Metabolism > Xenobiotics biodegradation and metabolism

[Reactions]
  1-Hydroxymethylnaphthalene => 1-Naphthaldehyde. 1-Hydroxymethylnaphthalene + NAD+ <=> 1-Naphthaldehyde + NADH + H+ (R06917, EC 1.1.1.1). Catalysed by S-(hydroxymethyl)glutathione dehydrogenase / alcohol dehydrogenase: LQ955_14205; alcohol dehydrogenase, propanol-preferring: LQ955_05360, LQ955_07835.
  (2-Naphthyl)methanol => 2-Naphthaldehyde. (2-Naphthyl)methanol + NAD+ <=> 2-Naphthaldehyde + NADH + H+ (R06927, EC 1.1.1.1). Catalysed by S-(hydroxymethyl)glutathione dehydrogenase / alcohol dehydrogenase: LQ955_14205; alcohol dehydrogenase, propanol-preferring: LQ955_05360, LQ955_07835.
